Chorismate biosynthesis in Jeotgalibacillus proteolyticus

Class: Metabolic intermediate biosynthesis. Proteins placed by automatic annotation (unreviewed entries).

Sub-pathway: chorismate from D-erythrose 4-phosphate and phosphoenolpyruvate
Step 2 of 7: 3-dehydroquinate synthase (EC 4.2.3.4). Genes: aroB (C4B60_04140, A0A2S5GEG5)
  7-phospho-2-dehydro-3-deoxy-D-arabino-heptonate = 3-dehydroquinate + phosphate [RHEA:21968]
Step 3 of 7: 3-dehydroquinate dehydratase (EC 4.2.1.10). Genes: aroQ (C4B60_04785, A0A2S5GET1)
  3-dehydroquinate = 3-dehydroshikimate + H2O [RHEA:21096]
Step 4 of 7: shikimate dehydrogenase (NADP(+)) (EC 1.1.1.25). Genes: aroE (C4B60_05310, A0A2S5GEY6)
  shikimate + NADP(+) = 3-dehydroshikimate + NADPH + H(+) [RHEA:17737]
Step 5 of 7: shikimate kinase (EC 2.7.1.71). Genes: aroK (C4B60_04850, A0A2S5GEH2)
  shikimate + ATP = 3-phosphoshikimate + ADP + H(+) [RHEA:13121]
Step 6 of 7: 3-phosphoshikimate 1-carboxyvinyltransferase (EC 2.5.1.19). Genes: aroA (C4B60_04120, A0A2S5GE49)
  3-phosphoshikimate + phosphoenolpyruvate = 5-O-(1-carboxyvinyl)-3-phosphoshikimate + phosphate [RHEA:21256]
Step 7 of 7: chorismate synthase (EC 4.2.3.5). Genes: aroC (C4B60_04145, A0A2S5GED4)
  5-O-(1-carboxyvinyl)-3-phosphoshikimate = chorismate + phosphate [RHEA:21020]
